Pyrimidine degradation in Pelistega ratti NLN63

Genome GCF_009833965.1 (Betaproteobacteria); 7 of 7 orthologous groups present.

- SsuD, Pyrimidine monooxygenase RutA (COG2141; EC 1.14.99.46): F9B76_RS09115 (WP_159991825.1, 343 aa)
- PncA, Ureidoacrylate amidohydrolase (COG1335; EC 3.5.1.110): F9B76_RS00080 (WP_159990253.1, 195 aa), F9B76_RS01900 (WP_159990566.1, 187 aa), F9B76_RS01940 (WP_159990573.1, 211 aa), F9B76_RS01945 (WP_159990574.1, 226 aa), F9B76_RS05460 (WP_235914844.1, 215 aa), F9B76_RS06240 (WP_159991330.1, 214 aa)
- RidA, Enamine deaminase RidA (COG0251; EC 3.5.99.10): F9B76_RS00905 (WP_159992034.1, 129 aa), F9B76_RS08995 (WP_159991805.1, 116 aa)
- NfnB, Malonic semialdehyde reductase (COG0778; EC 1.1.1.298): F9B76_RS00150 (WP_159990264.1, 220 aa), F9B76_RS01695 (WP_159990528.1, 194 aa), F9B76_RS08390 (WP_159991709.1, 248 aa)
- YdfG, 3-hydroxy acid dehydrogenase (COG4221; 1.1.1.298;EC 1.1.1.381): F9B76_RS05925 (WP_159991284.1, 250 aa), F9B76_RS07840 (WP_159991617.1, 249 aa)
- RutF, NADH-flavin reductase (COG1853; EC 1.5.1.42): F9B76_RS01725 (WP_159990534.1, 190 aa)
- UraA, Xanthine/uracil permease (COG2233): F9B76_RS07160 (WP_159991495.1, 435 aa)
